oxalate degradation V

Organism: Chromochloris zofingiensis
Source: CzofingiensisCyc enzyme list, placed on PMN pathways by enzyme name (computationally predicted pathway/genome database)

Identifier: PWY-6698
Pathway class: Oxalate Degradation
Evidence in the reference record: computational

Summary (from the reference record of this pathway):
Summary from MetaCyc:

Oxalate is the most oxidized two-carbon compound. It is made in high concentrations by some plants and fungi and can reach high micromolar concentrations in soil. Oxalate is toxic to mammals but is metabolized by many bacteria and plants by various pathways.

Fungi are believed to utilize oxalate in lignin degradation, nutrient availability, pathogenesis, and competition. There is good correlation between pathogenesis, virulence, and oxalate secretion. Solubility of soil nutrients is achieved by soil-living species, when cations freed by oxalate diffusing in clay layers increases the effective solubility of Al and Fe. Oxalate retained in hyphal mats of mycorrhizal species increases phosphate and sulfate availability. The formation of calcium oxalate crystals provides a reservoir of calcium in the ecosystem. The ability of oxalate to bind divalent cations permits detoxification of copper, particularly evident in wood preserved with copper salts. In addition, oxalate plays a unique role in lignocellulose degradation by wood-rotting basidiomycetes, acting as a low molecular mass agent initiating decay. In white-rot fungi oxalate also acts as a potential electron donor for lignin-peroxidase catalyzed reduction and chelates manganese, allowing the dissolution of Mn3+ from the manganese–enzyme complex and thus stimulating extracellular manganese peroxidase activity.

In fungi and in some bacteria, including Bacillus subtilis, oxalate can be metabolized by oxalate decarboxylase, a manganese-containing cupin family protein that generates formate and CO2 in an O2-dependent reaction [PMID 11546787]. The best characterized enzymes are from the white-rot wood-decaying fungus Flammulina velutipes [PMID 1748632], the mold Aspergillus niger [PMID 5729956] and the bacterium Bacillus subtilis [PMID 12056897].

Reactions in order:
1. oxalate + H+ => formate + CO2 (EC 4.1.1.2; OXALATE-DECARBOXYLASE-RXN)
   enzyme: oxalate decarboxylase, encoded by Cz07g28300

Genes (1): Cz07g28300
